EMBL GEMs Dysgonomonas capnocytophagoides DSM 22835: genome-scale metabolic model of Dysgonomonas capnocytophagoides DSM 22835
Built automatically with CarveMe from the RefSeq genome (Machado et al. 2018, PMID 30192979).

The model has 1455 reactions, 1067 metabolites and 591 genes. Metabolites by compartment: cytosol 723, periplasm 183, extracellular space 161.
The model file names no subsystems; reactions are grouped by the subsystem or pathway that their identifiers have in BiGG, VMH, KEGG or MetaCyc, so a group may be only a fragment of its pathway.

Subsystems (reactions, genes):
- Exchange and demand reactions: 158, 0
- Transport, Inner Membrane: 121, 37
- Cell Envelope Biosynthesis: 115, 31
- Glycerophospholipid metabolism: 107, 12
- Cofactor and Prosthetic Group Biosynthesis: 100, 85
- Nucleotide Salvage Pathway: 97, 48
- Alternate Carbon Metabolism: 80, 68
- Transport, Outer Membrane Porin: 72, 3
- Transport: 57, 34
- Transport, extracellular: 47, 21
- Murein Recycling: 28, 16
- Lipopolysaccharide Biosynthesis / Recycling: 25, 16
- Arginine and proline metabolism: 24, 18
- Purine and Pyrimidine Biosynthesis: 21, 22
- Membrane Lipid Metabolism: 20, 4
- Tyrosine, Tryptophan, and Phenylalanine Metabolism: 19, 21
- Glycolysis / Gluconeogenesis: 18, 23
- Methionine Metabolism: 16, 9
- Transport, Outer Membrane: 15, 5
- Valine, leucine, and isoleucine metabolism: 15, 11
- Oxidative Phosphorylation: 15, 13
- Inorganic Ion Transport and Metabolism: 15, 15
- Reactions with no subsystem: 14, 13
- Pentose phosphate pathway: 12, 10
- Murein Biosynthesis: 12, 7
- Histidine metabolism: 11, 9
- Folate Metabolism: 10, 9
- Threonine and Lysine Metabolism: 10, 11
- Glycine and Serine Metabolism: 9, 7
- Cysteine Metabolism: 8, 13
- Amino Acid Metabolism: 7, 6
- Alanine and Aspartate Metabolism: 7, 8
- Vitamins and Cofactor Biosynthesis: 7, 4
- 4 hydroxyphenylacetate catabolism: 6, 3
- Pyruvate metabolism: 6, 5
- Citric Acid Cycle: 6, 8
- Mannan Metabolism: 6, 2
- Xylan Metabolism: 6, 4
- Glutamate metabolism: 6, 7
- NAD Metabolism: 6, 3
- Methylglyoxal Metabolism: 5, 7
- Lysine biosynthesis: 4, 3
- Nitrogen metabolism: 4, 3
- Fatty Acid Metabolism: 4, 0
- Fatty acid activation: 4, 1
- Central Metabolism: 4, 6
- Galactose metabolism: 4, 2
- Anaplerotic Reactions: 4, 5
- Riboflavin metabolism: 3, 3
- Nucleotide Metabolism: 3, 3
- Carbohydrates and related molecules: 3, 3
- Membrane bioenergetics: 3, 2
- Pyrimidine metabolism: 3, 3
- Folate biosynthesis: 3, 3
- Polyprenyl Metabolism: 3, 1
- Amino acids and related molecules: 3, 2
- Tyrosine metabolism: 2, 1
- Propanoate metabolism: 2, 2
- Nucleotides: 2, 3
- Purine metabolism: 2, 1
- Sulfur metabolism: 2, 3
- Glucan Metabolism: 2, 3
- Glutathione metabolism: 2, 2
- Nitrite metabolism: 2, 2
- Putative Transporters: 2, 1
- Laminarine Metabolism: 2, 3
- Biomass and maintenance functions: 2, 3
- TCA cycle: 2, 3
- Respiration: 2, 1
- Fructose and mannose metabolism: 2, 1
- Glycine, serine, alanine, and threonine metabolism: 2, 2
- Ubiquinone and other terpenoid-quinone biosynthesis: 1, 1
- Pentose and glucuronate interconversions: 1, 1
- Aminosugars metabolism: 1, 0
- IMP Biosynthesis: 1, 1
- Glycerolipid metabolism: 1, 2
- Redox Metabolism: 1, 1
- Starch metabolism: 1, 1
- Phenylalanine, tyrosine and tryptophan biosynthesis: 1, 2
- Starch and sucrose metabolism: 1, 2
- Cellulose Metabolism: 1, 0
- Alternate Carbon and Nitrogen source, Amines and Polyamines Metabolism: 1, 1
- Fatty Acid Degradation: 1, 1
- Phosphate and sulfur: 1, 0
- Respiratory chain: 1, 2
- Membrane Metabolism: 1, 0
- Glyoxylate Metabolism: 1, 1
- Glycogen Metabolism: 1, 1
- Calvin cycle/Pentose phosphate pathway: 1, 1
- Other Amino Acid Metabolism: 1, 1
- Butanoate metabolism: 1, 1
- Inositol phosphate metabolism: 1, 1
- Nicotinate and nicotinamide metabolism: 1, 1
- Nitrate Reduction Pathway: 1, 0
- Aromatic Compound degradation: 1, 0
- Vitamin B6 metabolism: 1, 1
- Pyridoxine Metabolism: 1, 1
- ATP-driven transport: 1, 0
- Raffinose Metabolism: 1, 1
- Secondary transporters: 1, 1
- Glycogen and sucrose metabolism: 1, 1
- Lipopolysaccharide biosynthesis: 1, 1
- Cofactor and Prosthetic Group Metabolism: 1, 3
- Thiamine metabolism: 1, 1
- Tryptophan metabolism: 1, 1

Biomass reaction Biomass reaction: 0.000215957 10-Formyltetrahydrofolate + 0.497466 L-Alanine + 0.000215957 S-Adenosyl-L-methionine + 0.286451 L-Arginine + 0.233442 L-Asparagine + 0.233442 L-Aspartate + 52.4155 ATP + 0.00504062 Calcium + 0.00504062 Chloride + 0.000557809 Coenzyme A + 9.68419e-05 Co2+ + 0.129292 CTP + 0.000686609 Cu2+ + 0.0886878 L-Cysteine + 0.0253397 DATP + 0.0261638 DCTP + 0.0261638 DGTP + 0.0253397 DTTP + 0.000215957 Flavin adenine dinucleotide oxidized + 0.00650293 Fe2+ + 0.00756142 Fe3+ + 0.254849 L-Glutamine + 0.254849 L-Glutamate + 0.59329 Glycine + 0.208303 GTP + 47.0666 H2O + 0.0917461 L-Histidine + 0.281354 L-Isoleucine + 0.189029 Potassium + 0.436303 L-Leucine + 0.332324 L-Lysine + 0.148832 L-Methionine + 0.00840103 Magnesium + 0.000215957 5,10-Methylenetetrahydrofolate + 0.000669178 Mn2+ + 9.68419e-05 Menaquinol 8 + 0.00177318 Nicotinamide adenine dinucleotide + 0.000432883 Nicotinamide adenine dinucleotide phosphate + 0.179414 L-Phenylalanine + 0.214074 L-Proline + 0.000215957 Pyridoxal 5'-phosphate + 0.000215957 Riboflavin + 0.208977 L-Serine + 0.004201 Sulfate + 0.000215957 5,6,7,8-Tetrahydrofolate + 0.000215957 Thiamine diphosphate + 0.245675 L-Threonine + 0.0550478 L-Tryptophan + 0.133541 L-Tyrosine + 0.0968419 Undecaprenyl-diphospho-N-acetylmuramoyl-(N-acetylglucosamine)-L-ala-D-glu-meso-2,6-diaminopimeloyl-D-ala-D-ala + 0.139553 UTP + 0.409798 L-Valine + 0.000330231 Zinc => 52.2462 ADP + 52.2462 H+ + 52.242 Phosphate + 0.749462 Diphosphate